RNA processing > RNA homeostasis > mRNA deadenylation-dependent decay > mRNA decapping complex
Solanum lycopersicum, MapMan bin assignment (MapMan store resource 539)

Identifier: 16.4.3.2
Parent bin: RNA processing > RNA homeostasis > mRNA deadenylation-dependent decay
Child terms with annotated genes: RNA processing > RNA homeostasis > mRNA deadenylation-dependent decay > mRNA decapping complex > regulatory component DCP1 (3); RNA processing > RNA homeostasis > mRNA deadenylation-dependent decay > mRNA decapping complex > hydrolase component DCP2 (1); RNA processing > RNA homeostasis > mRNA deadenylation-dependent decay > mRNA decapping complex > scaffold component VCS (2)

RNA processing > RNA homeostasis > mRNA deadenylation-dependent decay > mRNA decapping complex > regulatory component DCP1 (3):
- LOC101243815 (mRNA-decapping enzyme-like protein)
- LOC101247742 (mRNA-decapping enzyme-like protein)
- LOC101254498 (mRNA-decapping enzyme-like protein)

RNA processing > RNA homeostasis > mRNA deadenylation-dependent decay > mRNA decapping complex > hydrolase component DCP2 (1):
LOC101252182

RNA processing > RNA homeostasis > mRNA deadenylation-dependent decay > mRNA decapping complex > scaffold component VCS (2):
LOC101249682, LOC101268011
